Hexose metabolism in Rhinolophus ferrumequinum

Class: Carbohydrate metabolism. Proteins placed by automatic annotation (unreviewed entries).

Member: aldose 1-epimerase (EC 5.1.3.3). Genes: GALM (A0A671ENT8)
  alpha-D-glucose = beta-D-glucose [RHEA:10264]
  alpha-D-galactose = beta-D-galactose [RHEA:28675]
Member: hexokinase (EC 2.7.1.1); glucokinase (EC 2.7.1.2). Genes: HK3 (A0A671EQH8)
  D-glucose + ATP = D-glucose 6-phosphate + ADP + H(+) [RHEA:17825]
  a D-hexose + ATP = a D-hexose 6-phosphate + ADP + H(+) [RHEA:22740]
Member: hexokinase (EC 2.7.1.1); glucokinase (EC 2.7.1.2). Genes: HK2 (A0A671E5Q3), HK1 (A0A671EKI7), HK3 (A0A671EQ00), HKDC1 (A0A671ETQ1)
  D-glucose + ATP = D-glucose 6-phosphate + ADP + H(+) [RHEA:17825]
  a D-hexose + ATP = a D-hexose 6-phosphate + ADP + H(+) [RHEA:22740]
  D-fructose + ATP = D-fructose 6-phosphate + ADP + H(+) [RHEA:16125]
Member: hexokinase (EC 2.7.1.1); glucokinase (EC 2.7.1.2). Genes: GCK (A0A671FZL9)
  D-glucose + ATP = D-glucose 6-phosphate + ADP + H(+) [RHEA:17825]
  a D-hexose + ATP = a D-hexose 6-phosphate + ADP + H(+) [RHEA:22740]
  D-fructose + ATP = D-fructose 6-phosphate + ADP + H(+) [RHEA:16125]
  D-mannose + ATP = D-mannose 6-phosphate + ADP + H(+) [RHEA:11028]
